pyrimidine deoxyribonucleotides de novo biosynthesis III

Organism: Streptococcus pneumoniae D39
Source: SPNE373153Cyc 17.0 (computationally predicted pathway/genome database)

Identifier: PWY0-166
Pathway class: Pyrimidine Deoxyribonucleotides De Novo Biosynthesis
Linked pathways: CTP -> superpathway of pyrimidine ribonucleotides de novo biosynthesis; UTP -> superpathway of pyrimidine ribonucleotides de novo biosynthesis; UDP -> superpathway of pyrimidine ribonucleotides de novo biosynthesis
Evidence: computational

Reactions in order:
1. CDP + a reduced thioredoxin => dCDP + an oxidized thioredoxin + H2O (EC 1.17.4.1; CDPREDUCT-RXN)
   no enzyme is linked to this step in the database
2. CDP + a reduced NrdH glutaredoxin-like protein => dCDP + an oxidized NrdH glutaredoxin-like protein + H2O (EC 1.17.4; RIBONUCLEOSIDE-DIP-REDUCTII-RXN)
   no enzyme is linked to this step in the database
3. dCDP + ATP => dCTP + ADP (EC 2.7.4.6; DCDPKIN-RXN)
   enzyme: nucleoside diphosphate kinase, encoded by ndk (SPD_1757); located in cytoplasm
   follows step 1
4. CTP + a reduced flavodoxin => dCTP + an oxidized flavodoxin + H2O (EC 1.1.98.6; RXN0-723)
   no enzyme is linked to this step in the database
5. H2O + dCTP => ammonia + dUTP (EC 3.5.4.13; DCTP-DEAM-RXN)
   enzyme: cytidine and deoxycytidylate deaminase family protein, encoded by SPD_0648; located in cytoplasm
   follows step 3
6. UDP + a reduced NrdH glutaredoxin-like protein => dUDP + an oxidized NrdH glutaredoxin-like protein + H2O (EC 1.17.4; RXN0-722)
   no enzyme is linked to this step in the database
7. UDP + a reduced thioredoxin => dUDP + an oxidized thioredoxin + H2O (EC 1.17.4.1; UDPREDUCT-RXN)
   enzyme: ribonucleotide-diphosphate reductase subunit beta, encoded by nrdF (SPD_1043); located in unknown space
   enzyme: ribonucleotide-diphosphate reductase subunit alpha, encoded by nrdE (SPD_1042); located in cytoplasm
8. dUDP + ATP => dUTP + ADP (EC 2.7.4.6; DUDPKIN-RXN)
   no enzyme is linked to this step in the database
   follows step 6
9. UTP + a reduced flavodoxin => dUTP + an oxidized flavodoxin + H2O (EC 1.1.98.6; RXN0-724)
   no enzyme is linked to this step in the database
10. dUTP + H2O => H+ + dUMP + diphosphate (EC 3.6.1.23; DUTP-PYROP-RXN)
   enzyme: deoxyuridine 5'-triphosphate nucleotidohydrolase, encoded by dut (SPD_0027); located in unknown space
   follows step 8, 5
11. 5,10-methylenetetrahydrofolate + dUMP <=> dTMP + 7,8-dihydrofolate (EC 2.1.1.45; THYMIDYLATESYN-RXN)
   enzyme: thymidylate synthase, encoded by thyA (SPD_0581); located in cytoplasm
12. ATP + dTMP => ADP + dTDP (EC 2.7.4.9; DTMPKI-RXN)
   enzyme: thymidylate kinase, encoded by tmk (SPD_0825); located in cytoplasm
13. dTDP + ATP => dTTP + ADP (EC 2.7.4.6; DTDPKIN-RXN)
   enzyme: nucleoside diphosphate kinase, encoded by ndk (SPD_1757); located in cytoplasm

Genes (7): ndk, SPD_0648, nrdF, nrdE, dut, thyA, tmk
